Organism: Rattus norvegicus (translated from human by orthology)

Regulation collected from pathway and interaction resources:
1. A6JNT8 regulates transcription of [this gene product] [PAZAR; PMID 19505939]
2. Binding partners, no direction known: Emd [HuRI, IntAct; PMID 21610090, 32296183]

Target: Tmem201
Identifier: D3ZBW3